Organism: Populus trichocarpa
Source: MapMan bin assignment (PLAZA 5.0)

Protein (1):
- LOC7454932 (oxysterol-binding protein-related protein 3B)

Tethering protein (6):
LOC7453644 LOC7463439 LOC7472122 LOC7479879 LOC7490635 LOC7493981

MapMan bin: Lipid metabolism > lipid trafficking > endoplasmic reticulum-plasma membrane lipid transfer
Identifier: 5.8.1
Parent bin: Lipid metabolism > lipid trafficking
Child terms with annotated genes: Lipid metabolism > lipid trafficking > endoplasmic reticulum-plasma membrane lipid transfer > lipid transfer protein (ORP3a) (1); Lipid metabolism > lipid trafficking > endoplasmic reticulum-plasma membrane lipid transfer > endoplasmic reticulum-plasma membrane tethering protein (SYTa/b/c) (6)
